Pathway: Inositol phosphate metabolism - Paracoccus stylophorae
KEGG pathway pstl00562
Organism: Paracoccus stylophorae (Prokaryotes > Bacteria > Alphaproteobacteria > Paracoccus)
Projected from a reference pathway through KEGG orthologs, so not all of it need apply to this organism.
Class: Metabolism > Carbohydrate metabolism

## Reactions
1D-myo-Inositol 3-phosphate => myo-Inositol. 1D-myo-Inositol 3-phosphate + H2O <=> myo-Inositol + Orthophosphate (R01187, EC 3.1.3.25). Catalysed by myo-inositol-1(or 4)-monophosphatase: JHW45_16180, JHW45_17420.
Inositol 1-phosphate => myo-Inositol. Inositol 1-phosphate + H2O <=> myo-Inositol + Orthophosphate (R01185, EC 3.1.3.25). Catalysed by myo-inositol-1(or 4)-monophosphatase: JHW45_16180, JHW45_17420.
3-Oxopropanoate => Acetyl-CoA. 3-Oxopropanoate + CoA + NAD+ <=> Acetyl-CoA + CO2 + NADH + H+ (R00705, EC 1.2.1.18, 1.2.1.27). Catalysed by malonate-semialdehyde dehydrogenase (acetylating) / methylmalonate-semialdehyde dehydrogenase: JHW45_05270.
3-Oxopropanoate => Acetyl-CoA. 3-Oxopropanoate + CoA + NADP+ <=> Acetyl-CoA + CO2 + NADPH + H+ (R00706, EC 1.2.1.18). Catalysed by malonate-semialdehyde dehydrogenase (acetylating) / methylmalonate-semialdehyde dehydrogenase: JHW45_05270.
Glycerone phosphate => D-Glyceraldehyde 3-phosphate. D-Glyceraldehyde 3-phosphate <=> Glycerone phosphate (R01015, EC 5.3.1.1). Catalysed by triosephosphate isomerase (TIM): JHW45_08455.
myo-Inositol 4-phosphate => myo-Inositol. myo-Inositol 4-phosphate + H2O <=> myo-Inositol + Orthophosphate (R01186, EC 3.1.3.25). Catalysed by myo-inositol-1(or 4)-monophosphatase: JHW45_16180, JHW45_17420.
